MapMan bin: RNA processing > organelle machinery > ribonuclease activities > endoribonuclease (CSP41)
Species: Solanum lycopersicum
Database: MapMan bin assignment (PLAZA 5.0)
Identifier: 16.11.1.5
Parent bin: RNA processing > organelle machinery > ribonuclease activities

Genes assigned to this bin (2):
- LOC101253094 (chloroplast stem-loop binding protein of 41 kDa b, chloroplastic)
- LOC544217 (mRNA binding protein precursor)
